Pathway: Glyoxylate and dicarboxylate metabolism - Prevotella heparinolytica
KEGG pathway bhf00630
Organism: Prevotella heparinolytica (Prokaryotes > Bacteria > Bacteroidota > Bacteroides)
Projected from a reference pathway through KEGG orthologs, so not all of it need apply to this organism.
Class: Metabolism > Carbohydrate metabolism

Glyoxylate cycle (module M00012, partly present)
Step 1: Acetyl-CoA + Oxaloacetate <=> Citrate. Citrate + CoA <=> Acetyl-CoA + H2O + Oxaloacetate (R00351, EC 2.3.3.1, 2.3.3.5). Catalysed by citrate synthase: C3V43_05845.
Step 2: Citrate <=> cis-Aconitate. Citrate <=> cis-Aconitate + H2O (R01325, EC 4.2.1.3). Catalysed by aconitate hydratase: C3V43_05855.
Step 3: cis-Aconitate <=> Isocitrate. Isocitrate <=> cis-Aconitate + H2O (R01900, EC 4.2.1.3). Catalysed by aconitate hydratase: C3V43_05855.
Step 4: Isocitrate => Glyoxylate. Reaction R00479. No gene is listed for this step.
Step 5: Acetyl-CoA + Glyoxylate => (S)-Malate. Reaction R00472 or R00473 then R10612. No gene is listed for this step.
Step 6: (S)-Malate <=> Oxaloacetate. (S)-Malate + NAD+ <=> Oxaloacetate + NADH + H+ (R00342, EC 1.1.1.37). Catalysed by malate dehydrogenase: mdh (C3V43_06225).

Propanoyl-CoA metabolism, propanoyl-CoA => succinyl-CoA (module M00741, partly present)
Step 1: Propanoyl-CoA => (S)-Methylmalonyl-CoA. Reaction R01859. No gene is listed for this step.
Step 2: (S)-Methylmalonyl-CoA => (R)-Methylmalonyl-CoA. (R)-Methylmalonyl-CoA <=> (S)-Methylmalonyl-CoA (R02765, EC 5.1.99.1). Catalysed by methylmalonyl-CoA/ethylmalonyl-CoA epimerase: mce (C3V43_01490).
Step 3: (R)-Methylmalonyl-CoA <=> Succinyl-CoA (R00833, EC 5.4.99.2). Catalysed by methylmalonyl-CoA mutase: mutA (C3V43_05870), C3V43_05875.

Further reactions
- (2S)-Ethylmalonyl-CoA <=> (2R)-Ethylmalonyl-CoA (R09979, EC 5.1.99.1). Catalysed by methylmalonyl-CoA/ethylmalonyl-CoA epimerase: mce.
- 2-Phosphoglycolate => Glycolate. 2-Phosphoglycolate + H2O <=> Glycolate + Orthophosphate (R01334, EC 3.1.3.18). Catalysed by phosphoglycolate phosphatase: C3V43_06690.
- Glycine => L-Serine. 5,10-Methylenetetrahydrofolate + Glycine + H2O <=> Tetrahydrofolate + L-Serine (R00945, EC 2.1.2.1). Catalysed by glycine hydroxymethyltransferase: glyA (C3V43_04350).
- Hydroxypyruvate => D-Glycerate. D-Glycerate + NAD+ <=> Hydroxypyruvate + NADH + H+ (R01388, EC 1.1.1.29). Catalysed by glycerate dehydrogenase: C3V43_13470.
- Glycine => Ammonia. Glycine + Tetrahydrofolate + NAD+ <=> 5,10-Methylenetetrahydrofolate + Ammonia + CO2 + NADH + H+ (R01221, EC 1.4.1.27). Catalysed by glycine cleavage system P protein (glycine dehydrogenase): gcvP (C3V43_03810); dihydrolipoyl dehydrogenase: lpdA (C3V43_08870); glycine cleavage system T protein (aminomethyltransferase): gcvT (C3V43_01360); glycine cleavage system H protein: gcvH (C3V43_08140).
- Glycolate <=> Glyoxylate. Glycolate + NAD+ <=> Glyoxylate + NADH + H+ (R00717, EC 1.1.1.29). Catalysed by glycerate dehydrogenase: C3V43_13470.
- L-Glutamate => L-Glutamine. ATP + L-Glutamate + Ammonia <=> ADP + Orthophosphate + L-Glutamine (R00253, EC 6.3.1.2). Catalysed by glutamine synthetase: C3V43_03860, C3V43_00730.
- D-Glycerate => 2-Phospho-D-glycerate. D-Glycerate + ATP <=> 2-Phospho-D-glycerate + ADP (R08572, EC 2.7.1.165). Catalysed by glycerate 2-kinase: C3V43_02045.
- Acetate => Acetyl-CoA. ATP + Acetate + CoA <=> AMP + Diphosphate + Acetyl-CoA (R00235, EC 6.2.1.1). Catalysed by acetyl-CoA synthetase: C3V43_07950.
- 4-Hydroxy-2-oxoglutarate <=> Pyruvate + Glyoxylate (R00470, EC 4.1.3.42). Catalysed by 2-dehydro-3-deoxyphosphogluconate aldolase / (4S)-4-hydroxy-2-oxoglutarate aldolase: C3V43_02620.
- N-Formylderivatives => Formate. 10-Formyltetrahydrofolate + H2O <=> Formate + Tetrahydrofolate (R00944, EC 3.5.1.10). Catalysed by formyltetrahydrofolate deformylase: purU (C3V43_12800).

Modules complete in this genome
- Glycine cleavage system (M00621)
